Pathway: Lipopolysaccharide biosynthesis - Antarcticirhabdus aurantiaca
KEGG pathway jav00540
Organism: Antarcticirhabdus aurantiaca (Prokaryotes > Bacteria > Alphaproteobacteria > Antarcticirhabdus)
The steps and any description are KEGG's general ones. This genome's genes are matched to them by orthology.
Class: Metabolism > Glycan biosynthesis and metabolism

KDO2-lipid A biosynthesis, Raetz pathway, LpxL-LpxM type (module M00060, partly present)
(1) UDP-N-acetyl-alpha-D-glucosamine => UDP-3-O-(3-hydroxytetradecanoyl)-N-acetylglucosamine. (3R)-3-Hydroxytetradecanoyl-[acyl-carrier protein] + UDP-N-acetyl-alpha-D-glucosamine <=> Acyl-carrier protein + UDP-3-O-(3-hydroxytetradecanoyl)-N-acetylglucosamine (R04567, EC 2.3.1.129). Catalysed by UDP-N-acetylglucosamine acyltransferase: lpxA (OXU80_12030).
(2) UDP-3-O-(3-hydroxytetradecanoyl)-N-acetylglucosamine => UDP-3-O-(3-hydroxytetradecanoyl)-D-glucosamine. UDP-3-O-(3-hydroxytetradecanoyl)-N-acetylglucosamine + H2O <=> UDP-3-O-(3-hydroxytetradecanoyl)-D-glucosamine + Acetate (R04587, EC 3.5.1.108). Catalysed by UDP-3-O-[3-hydroxymyristoyl] N-acetylglucosamine deacetylase: lpxC (OXU80_16750).
(3) UDP-3-O-(3-hydroxytetradecanoyl)-D-glucosamine => UDP-2,3-bis(3-hydroxytetradecanoyl)glucosamine. UDP-3-O-(3-hydroxytetradecanoyl)-D-glucosamine + (3R)-3-Hydroxytetradecanoyl-[acyl-carrier protein] <=> UDP-2,3-bis(3-hydroxytetradecanoyl)glucosamine + Acyl-carrier protein (R04550, EC 2.3.1.191). Catalysed by UDP-3-O-[3-hydroxymyristoyl] glucosamine N-acyltransferase: lpxD (OXU80_12020).
(4) UDP-2,3-bis(3-hydroxytetradecanoyl)glucosamine => Lipid X. UDP-2,3-bis(3-hydroxytetradecanoyl)glucosamine + H2O <=> UMP + Lipid X (R04549, EC 3.6.1.54). Catalysed by UDP-2,3-diacylglucosamine hydrolase: lpxI (OXU80_12035).
(5) UDP-2,3-bis(3-hydroxytetradecanoyl)glucosamine + Lipid X => Lipid A disaccharide. UDP-2,3-bis(3-hydroxytetradecanoyl)glucosamine + Lipid X <=> UDP + Lipid A disaccharide (R04606, EC 2.4.1.182). Catalysed by lipid-A-disaccharide synthase: lpxB (OXU80_12040).
(6) Lipid A disaccharide => 2,3,2'3'-Tetrakis(3-hydroxytetradecanoyl)-D-glucosaminyl-1,6-beta-D-glucosamine 1,4'-bisphosphate. ATP + Lipid A disaccharide <=> ADP + 2,3,2'3'-Tetrakis(3-hydroxytetradecanoyl)-D-glucosaminyl-1,6-beta-D-glucosamine 1,4'-bisphosphate (R04657, EC 2.7.1.130). Catalysed by tetraacyldisaccharide 4'-kinase: lpxK (OXU80_23095).
(7) 2,3,2'3'-Tetrakis(3-hydroxytetradecanoyl)-D-glucosaminyl-1,6-beta-D-glucosamine 1,4'-bisphosphate => 3-Deoxy-D-manno-octulosonyl-lipid IV(A). 2,3,2'3'-Tetrakis(3-hydroxytetradecanoyl)-D-glucosaminyl-1,6-beta-D-glucosamine 1,4'-bisphosphate + CMP-3-deoxy-D-manno-octulosonate <=> 3-Deoxy-D-manno-octulosonyl-lipid IV(A) + CMP (R04658, EC 2.4.99.12). Catalysed by 3-deoxy-D-manno-octulosonic-acid transferase: OXU80_23100.
(8) 3-Deoxy-D-manno-octulosonyl-lipid IV(A) => KDO2-lipid IVA. 3-Deoxy-D-manno-octulosonyl-lipid IV(A) + CMP-3-deoxy-D-manno-octulosonate <=> KDO2-lipid IVA + CMP (R05074, EC 2.4.99.13). Catalysed by 3-deoxy-D-manno-octulosonic-acid transferase: OXU80_23100.
(9) KDO2-lipid IVA => Lauroyl-KDO2-lipid IV(A). Dodecanoyl-[acyl-carrier protein] + KDO2-lipid IVA <=> Lauroyl-KDO2-lipid IV(A) + Acyl-carrier protein (R05146, EC 2.3.1.241). Catalysed by Kdo2-lipid IVA lauroyltransferase/acyltransferase: OXU80_10415.
(10) Lauroyl-KDO2-lipid IV(A) => KDO2-lipid A. Reaction R05075. No gene is listed for this step.

Further reactions
  1-Dephospho-KDO2-lipid A => 1-PEtN-KDO2-lipid A. Phosphatidylethanolamine + 1-Dephospho-KDO2-lipid A <=> Diacylglycerol + 1-PEtN-KDO2-lipid A (R12202, EC 2.7.8.43). Catalysed by lipid A ethanolaminephosphotransferase: OXU80_05375.
  KDO2-lipid A => KDO2-lipid A 1-(2-aminoethyl diphosphate). Phosphatidylethanolamine + KDO2-lipid A <=> Diacylglycerol + KDO2-lipid A 1-(2-aminoethyl diphosphate) (R11555, EC 2.7.8.43). Catalysed by lipid A ethanolaminephosphotransferase: OXU80_05375.
  KDO2-lipid A 1-(2-aminoethyl diphosphate) => KDO2-lipid A 1,4'-bis(2-aminoethyl diphosphate). Phosphatidylethanolamine + KDO2-lipid A 1-(2-aminoethyl diphosphate) <=> Diacylglycerol + KDO2-lipid A 1,4'-bis(2-aminoethyl diphosphate) (R11557, EC 2.7.8.43). Catalysed by lipid A ethanolaminephosphotransferase: OXU80_05375.
  Octadecanoyl-[acyl-carrier protein] + H. pylori KDO2-lipid IVA <=> Stearoyl-KDO2-lipid IVA + Acyl-carrier protein (R12193, EC 2.3.1.-). Catalysed by Kdo2-lipid IVA lauroyltransferase/acyltransferase: OXU80_10415.
  3-Deoxy-D-manno-octulosonyl-lipid IV(A) + CMP-3-deoxy-D-manno-octulosonate <=> Di[3-deoxy-D-manno-octulosonyl]-lipid IV(A) + CMP (R06285, EC 2.4.99.13). Catalysed by 3-deoxy-D-manno-octulosonic-acid transferase: OXU80_23100.

Other genes on the map
  OXU80_05310: O-antigen ligase family protein [K02847; EC 2.4.99.26]
  OXU80_19610: hypothetical protein [K03279; EC 2.4.1.58]
